# Arginine and proline metabolism - Blattabacterium Cpu (Cryptocercus punctulatus)
KEGG pathway bcp00330
Organism: Blattabacterium Cpu (Cryptocercus punctulatus) (Prokaryotes > Bacteria > Bacteroidota > Blattabacterium)
The steps and any description are KEGG's general ones. This genome's genes are matched to them by orthology.
Class: Metabolism > Amino acid metabolism

[Reactions]
- L-Arginine => Agmatine. L-Arginine <=> Agmatine + CO2 (R00566, EC 4.1.1.19). Catalysed by arginine decarboxylase: speA (BLBCPU_059).
- N1-(3-Aminopropyl)agmatine => Urea + Spermidine. N1-(3-Aminopropyl)agmatine + H2O <=> Spermidine + Urea (R10347, EC 3.5.3.24). Catalysed by N1-aminopropylagmatine ureohydrolase: rocF (BLBCPU_058).
- Creatinine => N-Methylhydantoin. Creatinine + H2O <=> N-Methylhydantoin + Ammonia (R02922, EC 3.5.4.21). Catalysed by cytosine/creatinine deaminase: codA (BLBCPU_333).
- L-erythro-4-Hydroxyglutamate => (4R)-4-Hydroxy-2-oxoglutarate. L-erythro-4-Hydroxyglutamate + 2-Oxoglutarate <=> (4R)-4-Hydroxy-2-oxoglutarate + L-Glutamate (R05052, EC 2.6.1.1). Catalysed by aspartate aminotransferase: aspC (BLBCPU_335).
